Organism: Homo sapiens

Predicted complexes listed under this subunit:
1. [this subunit], CCDC74B [hu.MAP2]
2. NFYA, NFYB, [this subunit], NFYC, CCDC92 [hu.MAP2]
3. PSMA7, PSMA1, PSMA2, PSMA3, PSMA4, PSMA5, PSMB5, MDH2, PSMB3, PSMB2, [this subunit], STMN2, PSMB7, CYP4F12, POMP [Compleat, NetworkBlast]

Subunit: PSMD4